# O-Antigen nucleotide sugar biosynthesis - Orbus mooreae
KEGG pathway omo00541
Organism: Orbus mooreae (Prokaryotes > Bacteria > other Gammaproteobacteria > Orbus)
Derived from the reference map by orthology, which does not show that the pathway is active here.
Class: Metabolism > Glycan biosynthesis and metabolism

ADP-LDmanHep biosynthesis, sedoheptulose-7P => ADP-LDmanHep (module M00064, complete in this genome)
(1) Sedoheptulose 7-phosphate <=> D-glycero-beta-D-manno-Heptose 7-phosphate (R05645, EC 5.3.1.28). Catalysed by D-sedoheptulose 7-phosphate isomerase: lpcA (RHO11_07670).
(2) D-glycero-beta-D-manno-Heptose 7-phosphate => D-glycero-beta-D-manno-Heptose 1,7-bisphosphate. ATP + D-glycero-beta-D-manno-Heptose 7-phosphate <=> ADP + D-glycero-beta-D-manno-Heptose 1,7-bisphosphate (R05646, EC 2.7.1.167). Catalysed by D-beta-D-heptose 7-phosphate kinase / D-beta-D-heptose 1-phosphate adenosyltransferase: hldE (RHO11_13070).
(3) D-glycero-beta-D-manno-Heptose 1,7-bisphosphate => D-glycero-beta-D-manno-Heptose 1-phosphate. D-glycero-beta-D-manno-Heptose 1,7-bisphosphate + H2O <=> D-glycero-beta-D-manno-Heptose 1-phosphate + Orthophosphate (R05647, EC 3.1.3.82). Catalysed by D-glycero-D-manno-heptose 1,7-bisphosphate phosphatase: gmhB (RHO11_08270).
(4) D-glycero-beta-D-manno-Heptose 1-phosphate => ADP-D-glycero-beta-D-manno-heptose. ATP + D-glycero-beta-D-manno-Heptose 1-phosphate <=> Diphosphate + ADP-D-glycero-beta-D-manno-heptose (R05644, EC 2.7.7.70). Catalysed by D-beta-D-heptose 7-phosphate kinase / D-beta-D-heptose 1-phosphate adenosyltransferase: hldE.
(5) ADP-D-glycero-beta-D-manno-heptose <=> ADP-L-glycero-beta-D-manno-heptose (R05176, EC 5.1.3.20). Catalysed by ADP-L-glycero-D-manno-heptose 6-epimerase: rfaD (RHO11_13805).

dTDP-L-Rha biosynthesis, Glc-1P => dTDP-L-Rha (module M00793, complete in this genome)
(1) D-Glucose 1-phosphate => dTDP-glucose. dTTP + D-Glucose 1-phosphate <=> Diphosphate + dTDP-glucose (R02328, EC 2.7.7.24). Catalysed by glucose-1-phosphate thymidylyltransferase: rfbA (RHO11_07540).
(2) dTDP-glucose => dTDP-4-oxo-6-deoxy-D-glucose. dTDP-glucose <=> dTDP-4-oxo-6-deoxy-D-glucose + H2O (R06513, EC 4.2.1.46). Catalysed by dTDP-glucose 4,6-dehydratase: rfbB (RHO11_07545).
(3) dTDP-4-oxo-6-deoxy-D-glucose <=> dTDP-4-dehydro-beta-L-rhamnose (R06514, EC 5.1.3.13). Catalysed by dTDP-4-dehydrorhamnose 3,5-epimerase: rfbC (RHO11_07535).
(4) dTDP-4-dehydro-beta-L-rhamnose => dTDP-L-rhamnose. dTDP-L-rhamnose + NADP+ <=> dTDP-4-dehydro-beta-L-rhamnose + NADPH + H+ (R02777, EC 1.1.1.133). Catalysed by dTDP-4-dehydrorhamnose reductase: rfbD (RHO11_07530).

CMP-KDO biosynthesis, ribulose-5P => CMP-KDO (module M00063, partly present)
(1) D-Ribulose 5-phosphate <=> D-Arabinose 5-phosphate. D-Arabinose 5-phosphate <=> D-Ribulose 5-phosphate (R01530, EC 5.3.1.13). Catalysed by arabinose-5-phosphate isomerase: RHO11_08630.
(2) D-Arabinose 5-phosphate => 3-Deoxy-D-manno-octulosonate 8-phosphate. 3-Deoxy-D-manno-octulosonate 8-phosphate + Orthophosphate <=> Phosphoenolpyruvate + D-Arabinose 5-phosphate + H2O (R03254, EC 2.5.1.55). Catalysed by 2-dehydro-3-deoxyphosphooctonate aldolase (KDO 8-P synthase): kdsA (RHO11_02050).
(3) 3-Deoxy-D-manno-octulosonate 8-phosphate => 3-Deoxy-D-manno-octulosonate. Reaction R03350. No gene is listed for this step.
(4) 3-Deoxy-D-manno-octulosonate => CMP-3-deoxy-D-manno-octulosonate. CTP + 3-Deoxy-D-manno-octulosonate <=> Diphosphate + CMP-3-deoxy-D-manno-octulosonate (R03351, EC 2.7.7.38). Catalysed by 3-deoxy-manno-octulosonate cytidylyltransferase (CMP-KDO synthetase): kdsB (RHO11_05345).

GDP-DDmanHep biosynthesis, sedoheptulose-7P => GDP-DDmanHep (module M01028, partly present)
(1) Sedoheptulose 7-phosphate <=> D-glycero-alpha-D-manno-Heptose 7-phosphate (R09769, EC 5.3.1.28). Catalysed by D-sedoheptulose 7-phosphate isomerase: lpcA.
(2) D-glycero-alpha-D-manno-Heptose 7-phosphate => D-glycero-alpha-D-manno-Heptose 1,7-bisphosphate. Reaction R09770. No gene is listed for this step.
(3) D-glycero-alpha-D-manno-Heptose 1,7-bisphosphate => D-glycero-alpha-D-manno-Heptose 1-phosphate. D-glycero-alpha-D-manno-Heptose 1,7-bisphosphate + H2O <=> D-glycero-alpha-D-manno-Heptose 1-phosphate + Orthophosphate (R09771, EC 3.1.3.83). Catalysed by D-glycero-D-manno-heptose 1,7-bisphosphate phosphatase: gmhB.
(4) D-glycero-alpha-D-manno-Heptose 1-phosphate => GDP-D-glycero-alpha-D-manno-heptose. Reaction R09772. No gene is listed for this step.

Further reactions
dTDP-4-oxo-6-deoxy-D-glucose => dTDP-4-amino-4,6-dideoxy-D-galactose. dTDP-4-amino-4,6-dideoxy-D-galactose + 2-Oxoglutarate <=> dTDP-4-oxo-6-deoxy-D-glucose + L-Glutamate (R04438, EC 2.6.1.59). Catalysed by dTDP-4-amino-4,6-dideoxygalactose transaminase: rffA (RHO11_03065).
D-Mannose 1-phosphate <=> GDP-mannose. GTP + D-Mannose 1-phosphate <=> Diphosphate + GDP-mannose (R00885, EC 2.7.7.13). Catalysed by mannose-1-phosphate guanylyltransferase: RHO11_07555.
D-Glucose 1-phosphate <=> UDP-glucose. UTP + D-Glucose 1-phosphate <=> Diphosphate + UDP-glucose (R00289, EC 2.7.7.9). Catalysed by UTP--glucose-1-phosphate uridylyltransferase: galU (RHO11_13000).
N-Acetyl-alpha-D-glucosamine 1-phosphate => UDP-N-acetyl-alpha-D-glucosamine. UTP + N-Acetyl-alpha-D-glucosamine 1-phosphate <=> Diphosphate + UDP-N-acetyl-alpha-D-glucosamine (R00416, EC 2.7.7.23). Catalysed by bifunctional UDP-N-acetylglucosamine pyrophosphorylase / glucosamine-1-phosphate N-acetyltransferase: glmU (RHO11_09405).

Modules complete in this genome
ADP-LDmanHep biosynthesis, sedoheptulose-7P => ADP-LDmanHep (M00064)
dTDP-L-Rha biosynthesis, Glc-1P => dTDP-L-Rha (M00793)
